L-phenylalanine biosynthesis in Ilumatobacter coccineus YM16-304

Class: Amino-acid biosynthesis. Proteins placed by automatic annotation (unreviewed entries).

Sub-pathway: phenylpyruvate from prephenate
Step 1 of 1: prephenate dehydratase (EC 4.2.1.51). Genes: pheA (YM304_02490, A0A6C7E0S4)
  prephenate + H(+) = 3-phenylpyruvate + CO2 + H2O [RHEA:21648]
